Organism: Utricularia gibba
Source: MapMan bin assignment (PLAZA 5.0)

Genes assigned to this bin (1):
- unitig_60.g25591

MapMan bin: Protein modification > phosphorylation > CMGC protein kinase superfamily > CDK protein kinase families > protein kinase (CDKE/CDK8)
Identifier: 18.4.3.1.5
Parent bin: Protein modification > phosphorylation > CMGC protein kinase superfamily > CDK protein kinase families
